Carbohydrate metabolism > oxidative pentose phosphate pathway > non-oxidative phase > transaldolase
Secale cereale, MapMan bin assignment (PLAZA 5.0)

Identifier: 3.9.2.4
Parent bin: Carbohydrate metabolism > oxidative pentose phosphate pathway > non-oxidative phase

Genes assigned to this bin (1):
- GWHGASIY017772
